# 676757432 targets

Organism: Sisymbrium irio
Source: PlantRegMap
Method: promoter motif matches that lie in conserved elements or pass the FunTFBS conservation filter

Targets with a functional binding site (FunTFBS) (28):
676713042 676748950 676776832 676750610 676714922 676774438 676751602 676708042 676747734 676742096 676716550 676738240 676761460 676729846 676727972 676729162 676745656 676765908 676782564 676750178 676747212 676718958 676720672 676749760 676743586
676762182 676783502 676772176

Targets with a motif in a conserved element (399):
676749820, 676730270, 676764260, 676777196, 676713666, 676763640, 676743380, 676722982, 676717752, 676789576, 676791472, 676763430, 676720656, 676728258, 676729606, 676728400, 676714638, 676754758, 676732458, 676745956, 676732488, 676780180, 676764970, 676737600, 676715250,
676782404, 676714304, 676728322, 676766192, 676779344, 676732618, 676734674, 676759448, 676771908, 676760886, 676731258, 676723624, 676783148, 676794920, 676773256, 676791676, 676772554, 676781320, 676738464, 676781794, 676728232, 676775124, 676725968, 676721282, 676735642,
676727130, 676712900, 676776104, 676756068, 676709632, 676759650, 676791012, 676793000, 676786088, 676716954, 676726028, 676741622, 676784604, 676758246, 676731004, 676747016, 676784132, 676750734, 676792934, 676787678, 676734792, 676784362, 676748838, 676719322, 676748832,
676755800, 676724758, 676774528, 676709306, 676740084, 676759074, 676758932, 676774358, 676772826, 676709130, 676737288, 676721088, 676731738, 676735794, 676751130, 676746062, 676753210, 676726198, 676711976, 676727516, 676746054, 676733936, 676772824, 676770192, 676789414,
676735424, 676739496, 676727970, 676742858, 676754102, 676737346, 676744052, 676739310, 676726966, 676709634, 676725500, 676776046, 676739926, 676767582, 676766200, 676738214, 676719526, 676721280, 676793390, 676723508, 676749164, 676737466, 676759602, 676716424, 676725058,
676717706, 676713206, 676780988, 676756716, 676710576, 676754816, 676760768, 676776740, 676752858, 676784632, 676734786, 676714976, 676748294, 676742224, 676745834, 676749770, 676759630, 676751942, 676792732, 676781780, 676759076, 676721558, 676734502, 676752064, 676717790,
676753720, 676740438, 676794612, 676721034, 676752860, 676743890, 676765098, 676719196, 676780416, 676731056, 676768766, 676791614, 676719318, 676791092, 676719476, 676721052, 676743590, 676736816, 676774084, 676737988, 676739646, 676752072, 676735698, 676741350, 676710812,
676737304, 676735796, 676749074, 676788882, 676747540, 676711744, 676728576, 676722918, 676780744, 676791016, 676727372, 676765110, 676717430, 676726898, 676776706, 676712136, 676784912, 676743894, 676733556, 676730454, 676769596, 676759610, 676738908, 676720352, 676761054,
676719172, 676773212, 676784108, 676724768, 676757040, 676748974, 676759082, 676762600, 676781778, 676716486, 676791094, 676752874, 676740844, 676762862, 676745768, 676712724, 676758324, 676771032, 676752016, 676746580, 676724516, 676784636, 676721392, 676708374, 676773408,
676779332, 676752832, 676781010, 676709508, 676746730, 676791494, 676717364, 676784544, 676770072, 676735798, 676736874, 676755032, 676755756, 676785058, 676710822, 676773258, 676752548, 676735058, 676714956, 676744036, 676743188, 676752666, 676730632, 676724200, 676726526,
676709304, 676729286, 676746042, 676753560, 676720568, 676716072, 676709312, 676726614, 676719364, 676734976, 676769616, 676752148, 676737290, 676721118, 676723530, 676745064, 676782256, 676727562, 676728066, 676780182, 676750702, 676772778, 676763098, 676739644, 676729964,
676755572, 676729188, 676753864, 676728578, 676767868, 676748378, 676773916, 676735422, 676772204, 676752310, 676733262, 676735514, 676737890, 676742104, 676766890, 676766218, 676725534, 676793418, 676717328, 676776130, 676756212, 676719524, 676751316, 676709314, 676753842,
676789000, 676728544, 676769366, 676755860, 676784010, 676728398, 676748246, 676717824, 676785422, 676724192, 676717708, 676772200, 676746058, 676758488, 676793010, 676748380, 676746728, 676760892, 676765788, 676779192, 676755864, 676789636, 676737352, 676759078, 676791504,
676750278, 676726524, 676709834, 676760370, 676713734, 676759386, 676776742, 676749170, 676765100, 676773140, 676752074, 676789136, 676758924, 676722192, 676736102, 676740676, 676766402, 676734672, 676732988, 676782340, 676749246, 676709602, 676729746, 676742920, 676720878,
676726548, 676792708, 676752462, 676727018, 676759798, 676749106, 676781042, 676754100, 676715402, 676725350, 676749902, 676767492, 676733248, 676754684, 676773090, 676752306, 676735060, 676723506, 676765112, 676727242, 676733558, 676714954, 676751132, 676759680, 676709084,
676719512, 676765810, 676748814, 676709688, 676743118, 676778376, 676745930, 676730442, 676740512, 676753758, 676780820, 676753718, 676752664, 676745972, 676731358, 676783658, 676760214, 676746024, 676725476, 676721564, 676731150, 676794052, 676723552, 676785206
